Spermidine biosynthesis in Roseovarius tolerans

Class: Amine and polyamine biosynthesis. Proteins placed by automatic annotation (unreviewed entries).

Sub-pathway: spermidine from putrescine
Step 1 of 1: spermidine synthase (EC 2.5.1.16). Genes: speE (ROTO_08630, A0A0L6CXW6)
  S-adenosyl 3-(methylsulfanyl)propylamine + putrescine = S-methyl-5'-thioadenosine + spermidine + H(+) [RHEA:12721]
